# Osteoclast differentiation - Camelus dromedarius (Arabian camel)
KEGG pathway cdk04380
Organism: Camelus dromedarius (Arabian camel) (Eukaryotes > Animals > Mammals > Artiodactyla)
The steps and any description are KEGG's general ones. This genome's genes are matched to them by orthology.
Class: Organismal Systems > Development and regeneration

The osteoclasts, multinucleared cells originating from the hematopoietic monocyte-macrophage lineage, are responsible for bone resorption. Osteoclastogenesis is mainly regulated by signaling pathways activated by RANK and immune receptors, whose ligands are expressed on the surface of osteoblasts. Signaling from RANK changes gene expression patterns through transcription factors like NFATc1 and characterizes the active osteoclast.

Interactions and regulation (reference wiring, genes placed by orthology)
- CSF1 activates CSF1R.
- CSF1R indirectly activates GRB2 and PIK3R1 group (PIK3R1, PIK3R3, PIK3R2, PIK3CA, PIK3CB, PIK3CD).
- GRB2 indirectly activates MAPK1/MAPK3.
- PIK3R1 group indirectly activates AKT2/AKT3/AKT1.
- IFNG activates IFNGR1/IFNGR2.
- IFNGR1/IFNGR2 indirectly activates STAT1.
- STAT1 indirectly inhibits TRAF6/TRAF2.
- TRAF6/TRAF2 activates the complex of MAP3K7 + TAB1/TAB2.
- TRAF6/TRAF2 binds LCK/FYN and GAB2.
- TRAF6/TRAF2 indirectly activates MAP3K14.
- LCK/FYN indirectly activates PIK3R1 group.
- MAP3K14 activates CHUK by phosphorylation.
- CHUK activates RELB/NFKB2 by phosphorylation.
- RELB/NFKB2 induces expression of NFATC1 and IFNB1.
- GAB2 binds PLCG2.
- IL1A/IL1B activates IL1R1.
- IL1R1 indirectly activates TRAF6/TRAF2.
- CYLD inhibits TRAF6/TRAF2.
- CYLD binds SQSTM1.
- SQSTM1 binds TRAF6/TRAF2.
- TNF activates TNFRSF1A.
- TNFRSF1A activates TRAF6/TRAF2.
- TGFB1/TGFB2 activates TGFBR1/TGFBR2.
- TNFRSF11B inhibits TNFSF11.
- TNFSF11 activates TNFRSF11A.
- TNFRSF11A activates TRAF6/TRAF2.
- TNFRSF11A indirectly activates BTK/TEC.
- TNFRSF11A indirectly activates FCGR1A group (FCGR1A, 105105394 [FCGR2A], 105092686 [FCGR2B], 116151293 [FCGR2B], 105105185 [FCGR3]) and TYROBP by phosphorylation.
- BTK/TEC activates PLCG2 by phosphorylation.
- BTK/TEC binds BLNK/LCP2.
- BLNK/LCP2 binds PLCG2.
- FHL2 inhibits TRAF6/TRAF2.
- MAP3K7 indirectly activates MAP2K1, MAP2K6 and MAP2K7 by phosphorylation.
- MAP3K7 activates IKBKB by phosphorylation.
- IKBKB phosphorylates NFKBIA.
- NFKBIA dissociates from NFKB1/RELA.
- NFKB1/RELA induces expression of NFATC1 and IFNB1.
- MAP2K6 activates MAPK11 group (MAPK11, MAPK12, MAPK13, MAPK14) by phosphorylation.
- MAPK11 group activates FOS group (FOS, FOSL1, FOSL2, FOSB, JUN, JUND, JUNB) by phosphorylation.
- FOS group induces expression of NFATC1, IFNB1, CTSK, ACP5, CALCR and ITGB3.
- MAP2K7 activates MAPK10/MAPK8/MAPK9 by phosphorylation.
- MAPK10/MAPK8/MAPK9 activates FOS group by phosphorylation.
- The complex of OSCAR group (OSCAR, LILRB3, 105087430 [LILR], 105098599 [LILR], 105106330 [LILR], 116154664 [LILR]) + FCGR1A group binds SYK/105105766 [SYK]/116149854 [SYK].
- SYK/105105766 [SYK]/116149854 [SYK] activates BLNK/LCP2 by phosphorylation.
- The complex of TREM2 group (TREM2, 105096050 [SIRPA_B1_G], 105104313 [SIRPA_B1_G], 105104545 [SIRPA_B1_G], 105106546 [SIRPA_B1_G]) + TYROBP binds SYK/105105766 [SYK]/116149854 [SYK].
- Hydrogen peroxide indirectly activates MAPK11 group and MAPK10/MAPK8/MAPK9.
- PPP3CA group (PPP3CA, PPP3CB, PPP3CC, PPP3R2, PPP3R1) activates NFATC1 by dephosphorylation.
- NFATC1 induces expression of CTSK, ACP5, CALCR and ITGB3.
- IFNB1 activates IFNAR1/IFNAR2.
- IFNAR1/IFNAR2 binds JAK1/TYK2.
- JAK1/TYK2 activates STAT1/STAT2 by phosphorylation.
- STAT1/STAT2 binds IRF9.
- IRF9 indirectly inhibits FOS.
- SOCS1/SOCS3 binds JAK1/TYK2.
- CAMK4 activates CREB1 by phosphorylation.
- CREB1 induces expression of CTSK, ACP5, CALCR, ITGB3 and FOS.
- PPARG induces expression of FOS.

Genes
- PIK3CA (105085928): phosphatidylinositol 4,5-bisphosphate 3-kinase catalytic subunit alpha isoform [K00922; EC 2.7.1.153]
- PIK3CB (105086305): phosphatidylinositol 4,5-bisphosphate 3-kinase catalytic subunit beta isoform [K00922; EC 2.7.1.153]
- PIK3CD (105107003): phosphatidylinositol 4,5-bisphosphate 3-kinase catalytic subunit delta isoform [K00922; EC 2.7.1.153]
- CTSK (105103193): cathepsin K [K01371; EC 3.4.22.38]
- NFKB1 (105089560): nuclear factor NF-kappa-B p105 subunit isoform X1 [K02580]
- PIK3R1 (105084758): phosphatidylinositol 3-kinase regulatory subunit alpha isoform X1 [K02649]
- PIK3R3 (105092913): phosphatidylinositol 3-kinase regulatory subunit gamma isoform X2 [K02649]
- PIK3R2 (105101867): phosphatidylinositol 3-kinase regulatory subunit beta isoform X1 [K02649]
- TNF (105087473): tumor necrosis factor [K03156]
- TNFRSF1A (105098228): tumor necrosis factor receptor superfamily member 1A isoform X1 [K03158]
- TRAF2 (105106196): TNF receptor-associated factor 2 isoform X1 [K03173; EC 2.3.2.27]
- TRAF6 (105106823): TNF receptor-associated factor 6 [K03175; EC 2.3.2.27]
- PPP3CA (105089593): serine/threonine-protein phosphatase 2B catalytic subunit alpha isoform isoform X1 [K04348; EC 3.1.3.16]
- PPP3CB (105092463): serine/threonine-protein phosphatase 2B catalytic subunit beta isoform isoform X1 [K04348; EC 3.1.3.16]
- PPP3CC (105102643): serine/threonine-protein phosphatase 2B catalytic subunit gamma isoform isoform X1 [K04348; EC 3.1.3.16]
- GRB2 (105104642): growth factor receptor-bound protein 2 [K04364]
- MAP2K1 (105093267): dual specificity mitogen-activated protein kinase kinase 1 [K04368; EC 2.7.12.2]
- MAPK1 (105095214): mitogen-activated protein kinase 1 [K04371; EC 2.7.11.24]
- MAPK3 (105102769): mitogen-activated protein kinase 3 [K04371; EC 2.7.11.24]
- FOS (105086086): proto-oncogene c-Fos [K04379]
- IL1A (105093151): interleukin-1 alpha [K04383]
- IL1R1 (105099109): interleukin-1 receptor type 1 [K04386]
- TGFBR2 (105087202): TGF-beta receptor type-2 [K04388; EC 2.7.11.30]
- TAB1 (105091931): TGF-beta-activated kinase 1 and MAP3K7-binding protein 1 [K04403]
- TAB2 (105100906): TGF-beta-activated kinase 1 and MAP3K7-binding protein 2 isoform X1 [K04404]
- MAP3K7 (105095522): mitogen-activated protein kinase kinase kinase 7 isoform X1 [K04427; EC 2.7.11.25]
- MAP2K7 (105087572): dual specificity mitogen-activated protein kinase kinase 7 isoform X1 [K04431; EC 2.7.12.2]
- MAP2K6 (105085694): dual specificity mitogen-activated protein kinase kinase 6 [K04433; EC 2.7.12.2]
- MAPK10 (105091591): mitogen-activated protein kinase 10 isoform X4 [K04440; EC 2.7.11.24]
- MAPK8 (105094659): mitogen-activated protein kinase 8 isoform X1 [K04440; EC 2.7.11.24]
- MAPK9 (105100625): mitogen-activated protein kinase 9 isoform X1 [K04440; EC 2.7.11.24]
- MAPK11 (105090355): mitogen-activated protein kinase 11 [K04441; EC 2.7.11.24]
- MAPK12 (105090356): mitogen-activated protein kinase 12 isoform X1 [K04441; EC 2.7.11.24]
- MAPK13 (105101337): mitogen-activated protein kinase 13 isoform X2 [K04441; EC 2.7.11.24]
- MAPK14 (105101338): mitogen-activated protein kinase 14 isoform X1 [K04441; EC 2.7.11.24]
- NFATC1 (105103850): LOW QUALITY PROTEIN: nuclear factor of activated T-cells, cytoplasmic 1 [K04446]
- JUN (105092850): LOW QUALITY PROTEIN: transcription factor AP-1 [K04448]
- JUND (105101873): LOW QUALITY PROTEIN: transcription factor jun-D [K04449]
- AKT2 (105093393): RAC-beta serine/threonine-protein kinase isoform X1 [K04456; EC 2.7.11.1]
- AKT3 (105099264): RAC-gamma serine/threonine-protein kinase isoform X3 [K04456; EC 2.7.11.1]
- AKT1 (105104845): RAC-alpha serine/threonine-protein kinase isoform X1 [K04456; EC 2.7.11.1]
- MAP3K14 (105094405): mitogen-activated protein kinase kinase kinase 14 [K04466; EC 2.7.11.25]
- CHUK (105084316): inhibitor of nuclear factor kappa-B kinase subunit alpha isoform X1 [K04467; EC 2.7.11.10]
- NFKB2 (105084352): nuclear factor NF-kappa-B p100 subunit isoform X1 [K04469]
- FOSL1 (105102580): fos-related antigen 1 [K04502]
- IL1B (105093155): interleukin-1 beta [K04519]
- CALCR (105088743): calcitonin receptor [K04576]
- TGFBR1 (105086891): TGF-beta receptor type-1 isoform X1 [K04674; EC 2.7.11.30]
- IFNG (105101111): interferon gamma [K04687]
- IRF9 (105102416): interferon regulatory factor 9 [K04693]
- SOCS1 (105089066): suppressor of cytokine signaling 1 [K04694]
- SOCS3 (105092151): suppressor of cytokine signaling 3 [K04696]
- NFKBIA (105092140): NF-kappa-B inhibitor alpha [K04734]
- RELA (105102595): transcription factor p65 isoform X1 [K04735]
- ITPR1 (105093156): inositol 1,4,5-trisphosphate receptor type 1 isoform X2 [K04958]
- ITPR2 (105102013): inositol 1,4,5-trisphosphate receptor type 2 [K04959]
- ITPR3 (105101373): inositol 1,4,5-trisphosphate receptor type 3 isoform X1 [K04960]
- CSF1R (105098488): macrophage colony-stimulating factor 1 receptor [K05090; EC 2.7.10.1]
- IFNAR1 (105089868): interferon alpha/beta receptor 1 isoform X1 [K05130]
- IFNAR2 (105089871): interferon alpha/beta receptor 2 [K05131]
- IFNGR1 (105092040): interferon gamma receptor 1 isoform X1 [K05132]
- IFNGR2 (105089867): interferon gamma receptor 2 isoform X1 [K05133]
- TNFRSF11A (105088996): tumor necrosis factor receptor superfamily member 11A [K05147]
- TNFRSF11B (105096145): tumor necrosis factor receptor superfamily member 11B [K05148]
- IFNB1 (105095933): interferon beta [K05415]
- CSF1 (105085658): macrophage colony-stimulating factor 1 isoform X2 [K05453]
- TNFSF11 (105089768): tumor necrosis factor ligand superfamily member 11 [K05473]
- FYN (105099211): tyrosine-protein kinase Fyn isoform X3 [K05703; EC 2.7.10.2]
- ATP2A3 (105095745): sarcoplasmic/endoplasmic reticulum calcium ATPase 3 isoform X1 [K05853; EC 7.2.2.10]
- ATP2A2 (105102497): sarcoplasmic/endoplasmic reticulum calcium ATPase 2 [K05853; EC 7.2.2.10]
- ATP2A1 (105102781): sarcoplasmic/endoplasmic reticulum calcium ATPase 1 isoform X1 [K05853; EC 7.2.2.10]
- 105105766: LOW QUALITY PROTEIN: tyrosine-protein kinase SYK [K05855; EC 2.7.10.2]
- SYK (105106413): tyrosine-protein kinase SYK isoform X1 [K05855; EC 2.7.10.2]
- 116149854: LOW QUALITY PROTEIN: tyrosine-protein kinase SYK-like [K05855; EC 2.7.10.2]
- LCK (105085793): tyrosine-protein kinase Lck isoform X1 [K05856; EC 2.7.10.2]
- PLCG2 (105089440): 1-phosphatidylinositol 4,5-bisphosphate phosphodiesterase gamma-2 isoform X1 [K05859; EC 3.1.4.11]
- CAMK4 (105095388): calcium/calmodulin-dependent protein kinase type IV isoform X2 [K05869; EC 2.7.11.17]
- CREB1 (105093562): cyclic AMP-responsive element-binding protein 1 isoform X2 [K05870]
- PPP3R2 (116152568): calcineurin subunit B type 2 [K06268]
- PPP3R1 (116157512): calcineurin subunit B type 1 [K06268]
- 105105185: low affinity immunoglobulin gamma Fc region receptor III isoform X1 [K06463]
- 105105394: low affinity immunoglobulin gamma Fc region receptor II isoform X2 [K06472]
- ITGB3 (105090426): integrin beta-3 isoform X1 [K06493]
- FCGR1A (105103159): high affinity immunoglobulin gamma Fc receptor I [K06498]
- 105087430: leukocyte immunoglobulin-like receptor subfamily A member 6 [K06512]
- 105098599: leukocyte immunoglobulin-like receptor subfamily A member 5 isoform X1 [K06512]
- LILRB3 (105105504): leukocyte immunoglobulin-like receptor subfamily B member 3 isoform X1 [K06512]
- 105106330: leukocyte immunoglobulin-like receptor subfamily A member 6 [K06512]
- 116154664: LOW QUALITY PROTEIN: leukocyte immunoglobulin-like receptor subfamily A member 5 [K06512]
- 105096050: LOW QUALITY PROTEIN: tyrosine-protein phosphatase non-receptor type substrate 1 [K06551]
- 105104313: signal-regulatory protein beta-1 [K06551]
- 105104545: signal-regulatory protein beta-1-like isoform X1 [K06551]
- 105106546: signal-regulatory protein beta-1-like isoform X1 [K06551]
- IKBKB (105086448): inhibitor of nuclear factor kappa-B kinase subunit beta [K07209; EC 2.7.11.10]
- IKBKG (105106603): NF-kappa-B essential modulator isoform X1 [K07210]
- LCP2 (105089386): lymphocyte cytosolic protein 2 isoform X1 [K07361]
- TEC (105099938): tyrosine-protein kinase Tec isoform X2 [K07364; EC 2.7.10.2]
- BTK (105085487): tyrosine-protein kinase BTK [K07370; EC 2.7.10.2]
- BLNK (105084269): B-cell linker protein [K07371]
- TYROBP (105088067): TYRO protein tyrosine kinase-binding protein [K07992]
- XKRX (105085500): NADPH oxidase 1 [K08008]
- 105104683: cytochrome b-245 light chain isoform X3 [K08009]
- NCF2 (105096223): neutrophil cytosol factor 2 [K08010]
- NCF1 (105089687): neutrophil cytosol factor 1 [K08011]
- NCF4 (105105204): neutrophil cytosol factor 4 [K08012]
- GAB2 (105097558): GRB2-associated-binding protein 2 [K08091]
- PPARG (105093103): peroxisome proliferator-activated receptor gamma isoform X1 [K08530]
- CYLD (105097521): ubiquitin carboxyl-terminal hydrolase CYLD isoform X1 [K08601; EC 3.4.19.12]
- JUNB (105100749): transcription factor jun-B [K09028]
- FOSB (105095449): protein fosB isoform X1 [K09029]
- FOSL2 (105098561): fos-related antigen 2 isoform X1 [K09030]
- RELB (105095484): transcription factor RelB isoform X1 [K09253]
- SPI1 (105106877): transcription factor PU.1 isoform X1 [K09438]
- MITF (105095263): microphthalmia-associated transcription factor isoform X1 [K09455]
- JAK1 (105107124): tyrosine-protein kinase JAK1 [K11217; EC 2.7.10.2]
- TYK2 (105087637): non-receptor tyrosine-protein kinase TYK2 isoform X1 [K11219; EC 2.7.10.2]
- STAT1 (105088783): signal transducer and activator of transcription 1-alpha/beta isoform X2 [K11220]
- STAT2 (105086362): signal transducer and activator of transcription 2 [K11221]
- 105092686: low affinity immunoglobulin gamma Fc region receptor II-like [K12560]
- 116151293: low affinity immunoglobulin gamma Fc region receptor II-like [K12560]
- TGFB1 (105093367): transforming growth factor beta-1 proprotein isoform X1 [K13375]
- TGFB2 (105100091): transforming growth factor beta-2 proprotein isoform X1 [K13376]
- OSCAR (105105513): osteoclast-associated immunoglobulin-like receptor [K14377]
- TREM2 (105086745): triggering receptor expressed on myeloid cells 2 [K14378]
- ACP5 (105087593): tartrate-resistant acid phosphatase type 5 [K14379; EC 3.1.3.2]
- FHL2 (105099096): four and a half LIM domains protein 2 [K14380]
- SQSTM1 (105100630): sequestosome-1 [K14381]
- NFATC2 (105105081): nuclear factor of activated T-cells, cytoplasmic 2 isoform X4 [K17332]
- TMEM64 (105095433): transmembrane protein 64 [K26770]
